Glycosphingolipid biosynthesis - lacto and neolacto series - Heliangelus exortis (tourmaline sunangel)
KEGG pathway hek00601
Organism: Heliangelus exortis (tourmaline sunangel)
The steps and any description are KEGG's general ones. This genome's genes are matched to them by orthology.
Only part of this genome's gene assignments is listed here.
Class: Metabolism > Glycan biosynthesis and metabolism

[Reactions]
Lc3Cer => Paragloboside. UDP-D-galactose + Lc3Cer <=> UDP + Paragloboside (R05977, EC 2.4.1.-). Catalysed by beta-1,4-galactosyltransferase 1: B4GALT1 (139789502).
Lc4Cer => 3'-isoLM1. CMP-N-acetylneuraminate + Lc4Cer <=> CMP + 3'-isoLM1 (R06153, EC 2.4.3.6). Catalysed by N-acetyllactosaminide alpha-2,3-sialyltransferase (sialyltransferase 6): ST3GAL3 (139799039).
nLc5Cer => nLc6Cer. UDP-D-galactose + nLc5Cer <=> UDP + nLc6Cer (R06033, EC 2.4.1.-). Catalysed by beta-1,4-galactosyltransferase 1: B4GALT1.
